Alpha-ribazole biosynthesis in Alsobacter soli

Class: Nucleoside biosynthesis. Proteins placed by automatic annotation (unreviewed entries).

Sub-pathway: alpha-ribazole from 5,6-dimethylbenzimidazole
Step 1 of 2: nicotinate-nucleotide--dimethylbenzimidazole phosphoribosyltransferase (EC 2.4.2.21). Genes: cobT (SLNSH_07235, A0A2T1HVS4)
  5,6-dimethylbenzimidazole + nicotinate beta-D-ribonucleotide = alpha-ribazole 5'-phosphate + nicotinate + H(+) [RHEA:11196]
